(R)-pantothenate biosynthesis in Halomonas salipaludis

Class: Cofactor biosynthesis. Proteins placed by automatic annotation (unreviewed entries).

Sub-pathway: (R)-pantoate from 3-methyl-2-oxobutanoate
Step 1 of 2: 3-methyl-2-oxobutanoate hydroxymethyltransferase (EC 2.1.2.11). Genes: panB (CK498_10400, A0A2A2EWT9)
  (6R)-5,10-methylene-5,6,7,8-tetrahydrofolate + 3-methyl-2-oxobutanoate + H2O = 2-dehydropantoate + (6S)-5,6,7,8-tetrahydrofolate [RHEA:11824]
Step 2 of 2: 2-dehydropantoate 2-reductase (EC 1.1.1.169). Genes: CK498_23820 (A0A2A2EPF7), CK498_17740 (A0A2A2ETL1)
  (R)-pantoate + NADP(+) = 2-dehydropantoate + NADPH + H(+) [RHEA:16233]

Sub-pathway: (R)-pantothenate from (R)-pantoate and beta-alanine
Step 1 of 1: pantoate--beta-alanine ligase (AMP-forming) (EC 6.3.2.1). Genes: panC (CK498_10395, A0A2A2EYZ9)
  (R)-pantoate + beta-alanine + ATP = (R)-pantothenate + AMP + diphosphate + H(+) [RHEA:10912]
